L-arginine biosynthesis in Arthrobacter mobilis

Class: Amino-acid biosynthesis. Proteins placed by automatic annotation (unreviewed entries).

Sub-pathway: N(2)-acetyl-L-ornithine from L-glutamate
Step 1 of 4: amino-acid N-acetyltransferase (EC 2.3.1.1). Genes: argA (HGG74_03700, A0A7X6HAU1)
  L-glutamate + acetyl-CoA = N-acetyl-L-glutamate + CoA + H(+) [RHEA:24292]
Step 1 of 4: amino-acid N-acetyltransferase (EC 2.3.1.1); glutamate N-acetyltransferase (EC 2.3.1.35). Genes: argJ (HGG74_16625, A0A7X6HFC0)
  L-glutamate + acetyl-CoA = N-acetyl-L-glutamate + CoA + H(+) [RHEA:24292]
  N(2)-acetyl-L-ornithine + L-glutamate = N-acetyl-L-glutamate + L-ornithine [RHEA:15349]
Step 2 of 4: acetylglutamate kinase (EC 2.7.2.8). Genes: argB (HGG74_16630, A0A7X6HH54)
  N-acetyl-L-glutamate + ATP = N-acetyl-L-glutamyl 5-phosphate + ADP [RHEA:14629]
Step 3 of 4: N-acetyl-gamma-glutamyl-phosphate reductase (EC 1.2.1.38). Genes: argC (HGG74_16620, A0A7X6HFC4)
  N-acetyl-L-glutamate 5-semialdehyde + phosphate + NADP(+) = N-acetyl-L-glutamyl 5-phosphate + NADPH + H(+) [RHEA:21588]
Step 4 of 4: acetylornithine transaminase (EC 2.6.1.11). Genes: argD (HGG74_16635, A0A7X6HGV1)
  N(2)-acetyl-L-ornithine + 2-oxoglutarate = N-acetyl-L-glutamate 5-semialdehyde + L-glutamate [RHEA:18049]

Sub-pathway: carbamoyl phosphate from bicarbonate
Step 1 of 1: carbamoyl-phosphate synthase (glutamine-hydrolyzing) (EC 6.3.5.5). Genes: carA (HGG74_05765, A0A7X6HBJ2)
  hydrogencarbonate + L-glutamine + 2 ATP + H2O = carbamoyl phosphate + L-glutamate + 2 ADP + phosphate + 2 H(+) [RHEA:18633]
  L-glutamine + H2O = L-glutamate + NH4(+) [RHEA:15889]
Step 1 of 1: carbamoyl-phosphate synthase (glutamine-hydrolyzing) (EC 6.3.5.5); carbamoyl-phosphate synthase (ammonia) (EC 6.3.4.16). Genes: carB (HGG74_05760, A0A7X6HBJ0)
  hydrogencarbonate + L-glutamine + 2 ATP + H2O = carbamoyl phosphate + L-glutamate + 2 ADP + phosphate + 2 H(+) [RHEA:18633]
  hydrogencarbonate + NH4(+) + 2 ATP = carbamoyl phosphate + 2 ADP + phosphate + 2 H(+) [RHEA:18029]

Sub-pathway: L-arginine from L-ornithine and carbamoyl phosphate
Step 2 of 3: argininosuccinate synthase (EC 6.3.4.5). Genes: argG (HGG74_16650, A0A7X6HH95)
  L-citrulline + L-aspartate + ATP = 2-(N(omega)-L-arginino)succinate + AMP + diphosphate + H(+) [RHEA:10932]
Step 3 of 3: argininosuccinate lyase (EC 4.3.2.1). Genes: argH (HGG74_16655, A0A7X6HFC9)
  2-(N(omega)-L-arginino)succinate = fumarate + L-arginine [RHEA:24020]

Not placed at a step:
Other members. Genes: argR (HGG74_16645, A0A7X6HHW1)
